A KEGG organism pathway
Organism: Halorussus gelatinilyticus (Prokaryotes > Archaea > Methanobacteriota > Halorussus)
Projected from a reference pathway through KEGG orthologs, so not all of it need apply to this organism.

Reaction sequence 1:
Step 1: Phosphoenolpyruvate + CO2 => Oxaloacetate. Orthophosphate + Oxaloacetate <=> H2O + Phosphoenolpyruvate + CO2 (R00345, EC 4.1.1.31). Catalysed by phosphoenolpyruvate carboxylase: ppc (M0R88_03355).
Step 2: Oxaloacetate => (S)-Malate. (S)-Malate + NAD+ <=> Oxaloacetate + NADH + H+ (R00342, EC 1.1.1.37). Catalysed by malate dehydrogenase: M0R88_06715.

Further reactions:
3-Phospho-D-glycerate => 3-Phospho-D-glyceroyl phosphate. ATP + 3-Phospho-D-glycerate <=> ADP + 3-Phospho-D-glyceroyl phosphate (R01512, EC 2.7.2.3). Catalysed by phosphoglycerate kinase: M0R88_18345.
3-Phospho-D-glyceroyl phosphate => D-Glyceraldehyde 3-phosphate. D-Glyceraldehyde 3-phosphate + Orthophosphate + NAD+ <=> 3-Phospho-D-glyceroyl phosphate + NADH + H+ (R01061, EC 1.2.1.59). Catalysed by glyceraldehyde-3-phosphate dehydrogenase (NAD(P)+) (phosphorylating): M0R88_09275.
3-Phospho-D-glyceroyl phosphate => D-Glyceraldehyde 3-phosphate. D-Glyceraldehyde 3-phosphate + Orthophosphate + NADP+ <=> 3-Phospho-D-glyceroyl phosphate + NADPH + H+ (R01063, EC 1.2.1.59). Catalysed by glyceraldehyde-3-phosphate dehydrogenase (NAD(P)+) (phosphorylating): M0R88_09275.
D-Glyceraldehyde 3-phosphate <=> Glycerone phosphate (R01015, EC 5.3.1.1). Catalysed by triosephosphate isomerase (TIM): tpiA (M0R88_16265).
D-Glyceraldehyde 3-phosphate + Glycerone phosphate => D-Fructose 1,6-bisphosphate. D-Fructose 1,6-bisphosphate <=> Glycerone phosphate + D-Glyceraldehyde 3-phosphate (R01068, EC 4.1.2.13). Catalysed by fructose-bisphosphate aldolase, class I: M0R88_16870.
D-Fructose 1,6-bisphosphate => D-Fructose 6-phosphate. D-Fructose 1,6-bisphosphate + H2O <=> D-Fructose 6-phosphate + Orthophosphate (R00762, EC 3.1.3.11). Catalysed by fructose-1,6-bisphosphatase I: M0R88_16875.
D-Erythrose 4-phosphate + Glycerone phosphate => Sedoheptulose 1,7-bisphosphate. Sedoheptulose 1,7-bisphosphate <=> Glycerone phosphate + D-Erythrose 4-phosphate (R01829, EC 4.1.2.13). Catalysed by fructose-bisphosphate aldolase, class I: M0R88_16870.
D-Ribose 5-phosphate <=> D-Ribulose 5-phosphate (R01056, EC 5.3.1.6). Catalysed by ribose 5-phosphate isomerase A: rpiA (M0R88_05455).
Oxaloacetate => Phosphoenolpyruvate. ATP + Oxaloacetate <=> ADP + Phosphoenolpyruvate + CO2 (R00341, EC 4.1.1.49). Catalysed by phosphoenolpyruvate carboxykinase (ATP): M0R88_14690.
(S)-Malate <=> Pyruvate + CO2. (S)-Malate + NADP+ <=> Pyruvate + CO2 + NADPH + H+ (R00216, EC 1.1.1.40). Catalysed by malate dehydrogenase (oxaloacetate-decarboxylating)(NADP+): M0R88_01740.

Name of this pathway: Carbon fixation in photosynthetic organisms - Halorussus gelatinilyticus
KEGG pathway haxz00710
Class: Metabolism > Energy metabolism

Modules complete in this genome:
CAM (Crassulacean acid metabolism), dark (M00168)
